Organism: Photorhabdus asymbiotica subsp. asymbiotica ATCC 43949. Proteins placed by automatic annotation (unreviewed entries).

Member: fructose-bisphosphatase (EC 3.1.3.11). Genes: fbp (PAU_04051, B6VLJ4)
  beta-D-fructose 1,6-bisphosphate + H2O = beta-D-fructose 6-phosphate + phosphate [RHEA:11064]
Member: pyruvate, water dikinase (EC 2.7.9.2). Genes: ppsA (PAU_01902, C7BHP7)
  pyruvate + ATP + H2O = phosphoenolpyruvate + AMP + phosphate + 2 H(+) [RHEA:11364]
Member: glucose-6-phosphate isomerase (EC 5.3.1.9). Genes: pgi (PAU_03932, C7BNG5)
  alpha-D-glucose 6-phosphate = beta-D-fructose 6-phosphate [RHEA:11816]
Member: triose-phosphate isomerase (EC 5.3.1.1). Genes: tpiA (PAU_04262, B6VLV0)
  D-glyceraldehyde 3-phosphate = dihydroxyacetone phosphate [RHEA:18585]
Member: phosphoenolpyruvate carboxykinase (ATP) (EC 4.1.1.49). Genes: pckA (PAU_00083, C7BU24)
  oxaloacetate + ATP = phosphoenolpyruvate + ADP + CO2 [RHEA:18617]

Pathway: gluconeogenesis (carbohydrate biosynthesis) in Photorhabdus asymbiotica subsp. asymbiotica ATCC 43949.
